A KEGG organism pathway
Organism: Kitasatospora purpeofusca (Prokaryotes > Bacteria > Actinomycetota > Kitasatospora)
Derived from the reference map by orthology, which does not show that the pathway is active here.
Only part of this genome's gene assignments is listed here.

Reactions:
  Squalene <=> Diploptene (R07322, EC 5.4.99.17). Catalysed by squalene-hopene/tetraprenyl-beta-curcumene cyclase: shc (ACFCLZ_31730).
  Squalene => Diplopterol. Squalene + H2O <=> Diplopterol (R07323, EC 4.2.1.129). Catalysed by squalene-hopene/tetraprenyl-beta-curcumene cyclase: shc.

Name of this pathway: Sesquiterpenoid and triterpenoid biosynthesis - Kitasatospora purpeofusca
KEGG pathway kpur00909
Class: Metabolism > Metabolism of terpenoids and polyketides
